Fatty acid biosynthesis in Lelliottia amnigena
Subsystem of Lelliottia_amnigena_S28_bc28__testmultiplegenomes_RAST_fbamodel_SEED_model (TheMEMOLab/SalmonMicrobialGenomeAtlas_SMGA), a genome-scale metabolic model of Lelliottia amnigena. It holds 35 reactions and 15 genes.
The model file names no subsystems; reactions are grouped by the subsystem or pathway that their identifiers have in BiGG, VMH, KEGG or MetaCyc, so a group may be only a fragment of its pathway.

1. (3R)-3-Hydroxybutanoyl-[acyl-carrier-protein] hydro-lyase (rxn05334_c0), EC 2.3.1.85, 2.3.1.86, 4.2.1.58
   (R)-3-Hydroxyoctanoyl-[acyl-carrier protein] ⇌ H2O + (2E)-Octenoyl-[acp]  (cytosol_0)
   Genes: Lelliottia_amnigena_S28_bc28__testmultiplegenomes.RAST.CDS.1484 or Lelliottia_amnigena_S28_bc28__testmultiplegenomes.RAST.CDS.766

2. Octanoyl acyl carrier protein malonyl CoA C acyltransferasedecarboxylating oxoacyl and enoyl reducing (rxn05325_c0), EC 1.3.1.9, 2.3.1.86
   NADH + H+ + (2E)-Octenoyl-[acp] → NAD + Octanoyl-ACP  (cytosol_0)
   Genes: Lelliottia_amnigena_S28_bc28__testmultiplegenomes.RAST.CDS.4539

3. Octanoyl acyl carrier protein malonyl acyl carrier protein C acyltransferase decarboxylating (rxn05343_c0), EC 2.3.1.179, 2.3.1.180, 2.3.1.41
   Octanoyl-ACP + Malonyl-acyl-carrierprotein- → CO2 + 3-oxodecanoyl-acp + ACP  (cytosol_0)
   Genes: Lelliottia_amnigena_S28_bc28__testmultiplegenomes.RAST.CDS.3734 or Lelliottia_amnigena_S28_bc28__testmultiplegenomes.RAST.CDS.621

4. (3R)-3-Hydroxydecanoyl-[acyl-carrier-protein]:NADP+ oxidoreductase (rxn05338_c0), EC 1.1.1.100, 2.3.1.85, 2.3.1.86
   NADP + (R)-3-Hydroxydecanoyl-[acyl-carrier protein] ⇌ NADPH + H+ + 3-oxodecanoyl-acp  (cytosol_0)
   Genes: Lelliottia_amnigena_S28_bc28__testmultiplegenomes.RAST.CDS.623

5. Acyl carrier protein acetyltransferase (rxn05458_c0)
   CoA + H+ + hexadecanoyl-acp ⇌ Palmitoyl-CoA + ACP  (cytosol_0)
   Genes: Lelliottia_amnigena_S28_bc28__testmultiplegenomes.RAST.CDS.2736 or Lelliottia_amnigena_S28_bc28__testmultiplegenomes.RAST.CDS.624

6. Malonyl CoA acyl carrier protein S malonyltransferase (rxn05465_c0), EC 2.3.1.39, 2.3.1.85, 2.3.1.86
   H+ + Malonyl-CoA + ACP ⇌ CoA + Malonyl-acyl-carrierprotein-  (cytosol_0)
   Genes: Lelliottia_amnigena_S28_bc28__testmultiplegenomes.RAST.CDS.622 or (Lelliottia_amnigena_S28_bc28__testmultiplegenomes.RAST.CDS.2736 or Lelliottia_amnigena_S28_bc28__testmultiplegenomes.RAST.CDS.624)

7. butyryl acyl carrier protein malonyl acyl carrier protein C acyltransferase decarboxylating (rxn05346_c0), EC 2.3.1.179, 2.3.1.180, 2.3.1.41
   Butyryl-ACP + Malonyl-acyl-carrierprotein- → CO2 + 3-Oxohexanoyl-[acp] + ACP  (cytosol_0)
   Genes: Lelliottia_amnigena_S28_bc28__testmultiplegenomes.RAST.CDS.3734 or Lelliottia_amnigena_S28_bc28__testmultiplegenomes.RAST.CDS.621

8. (3R)-3-Hydroxyhexanoyl-[acyl-carrier-protein]:NADP+ oxidoreductase (rxn05337_c0), EC 1.1.1.100, 2.3.1.85, 2.3.1.86
   NADP + D-3-Hydroxyhexanoyl-[acp] ⇌ NADPH + 3-Oxohexanoyl-[acp]  (cytosol_0)
   Genes: Lelliottia_amnigena_S28_bc28__testmultiplegenomes.RAST.CDS.623

9. acetyl-CoA:[acyl-carrier-protein] S-acetyltransferase (rxn05349_c0), EC 2.3.1.179, 2.3.1.180, 2.3.1.38
   Acetyl-CoA + ACP ⇌ CoA + Acetyl-ACP  (cytosol_0)
   Genes: Lelliottia_amnigena_S28_bc28__testmultiplegenomes.RAST.CDS.622

10. Acyl acyl carrier protein malonyl acyl carrier protein C acyltransferase decarboxylating (rxn05347_c0), EC 2.3.1.179, 2.3.1.180, 2.3.1.41
   Malonyl-acyl-carrierprotein- + Acetyl-ACP → CO2 + Acetoacetyl-ACP + ACP  (cytosol_0)
   Genes: Lelliottia_amnigena_S28_bc28__testmultiplegenomes.RAST.CDS.3734 or Lelliottia_amnigena_S28_bc28__testmultiplegenomes.RAST.CDS.621

11. (3R)-3-Hydroxybutanoyl-[acyl-carrier protein]:NADP+ oxidoreductase (rxn05339_c0), EC 1.1.1.100, 2.3.1.85, 2.3.1.86
   NADP + (R)-3-Hydroxybutanoyl-[acyl-carrier protein] ⇌ NADPH + Acetoacetyl-ACP  (cytosol_0)
   Genes: Lelliottia_amnigena_S28_bc28__testmultiplegenomes.RAST.CDS.623

12. hexanoyl acyl carrier protein malonyl acyl carrier protein C acyltransferase decarboxylating (rxn05350_c0), EC 2.3.1.179, 2.3.1.180, 2.3.1.41
   H+ + Hexanoyl-ACP + Malonyl-acyl-carrierprotein- → CO2 + 3-oxooctanoyl-acp + ACP  (cytosol_0)
   Genes: Lelliottia_amnigena_S28_bc28__testmultiplegenomes.RAST.CDS.3734 or Lelliottia_amnigena_S28_bc28__testmultiplegenomes.RAST.CDS.621

13. (3R)-3-Hydroxyoctanoyl-[acyl-carrier-protein]:NADP+ oxidoreductase (rxn05341_c0), EC 1.1.1.100, 2.3.1.85, 2.3.1.86
   NADP + (R)-3-Hydroxyoctanoyl-[acyl-carrier protein] ⇌ NADPH + H+ + 3-oxooctanoyl-acp  (cytosol_0)
   Genes: Lelliottia_amnigena_S28_bc28__testmultiplegenomes.RAST.CDS.623

14. FabH (rxn08766_c0), EC 2.3.1.180
   Acetyl-CoA + Malonyl-acyl-carrierprotein- → CoA + CO2 + Acetoacetyl-ACP  (cytosol_0)
   Genes: Lelliottia_amnigena_S28_bc28__testmultiplegenomes.RAST.CDS.625

15. Decanoyl acyl carrier protein malonyl acyl carrier protein C acyltransferase decarboxylating (rxn05348_c0), EC 2.3.1.179, 2.3.1.180, 2.3.1.41
   Decanoyl-ACP + Malonyl-acyl-carrierprotein- → CO2 + 3-oxododecanoyl-acp + ACP  (cytosol_0)
   Genes: Lelliottia_amnigena_S28_bc28__testmultiplegenomes.RAST.CDS.3734 or Lelliottia_amnigena_S28_bc28__testmultiplegenomes.RAST.CDS.621

16. (3R)-3-Hydroxydodecanoyl-[acyl-carrier-protein]:NADP+ oxidoreductase (rxn05340_c0), EC 1.1.1.100, 2.3.1.85, 2.3.1.86
   NADP + D-3-Hydroxydodecanoyl-[acp] ⇌ NADPH + 3-oxododecanoyl-acp  (cytosol_0)
   Genes: Lelliottia_amnigena_S28_bc28__testmultiplegenomes.RAST.CDS.623

17. dodecanoyl acyl carrier protein malonyl acyl carrier protein C acyltransferase decarboxylating (rxn05345_c0), EC 2.3.1.179, 2.3.1.180, 2.3.1.41
   Dodecanoyl-ACP + Malonyl-acyl-carrierprotein- → CO2 + 3-oxotetradecanoyl-acp + ACP  (cytosol_0)
   Genes: Lelliottia_amnigena_S28_bc28__testmultiplegenomes.RAST.CDS.3734 or Lelliottia_amnigena_S28_bc28__testmultiplegenomes.RAST.CDS.621

18. 3R 3 Hydroxytetradecanoyl acyl carrier protein NADP plus oxidoreductase (rxn05342_c0), EC 1.1.1.100, 2.3.1.85, 2.3.1.86
   NADP + HMA ⇌ NADPH + 3-oxotetradecanoyl-acp  (cytosol_0)
   Genes: Lelliottia_amnigena_S28_bc28__testmultiplegenomes.RAST.CDS.623

19. Tetradecanoyl acyl carrier protein malonyl acyl carrier protein C acyltransferase decarboxylating (rxn05344_c0), EC 2.3.1.179, 2.3.1.180, 2.3.1.41
   Myristoyl-ACP + Malonyl-acyl-carrierprotein- → CO2 + 3-oxohexadecanoyl-acp + ACP  (cytosol_0)
   Genes: Lelliottia_amnigena_S28_bc28__testmultiplegenomes.RAST.CDS.3734 or Lelliottia_amnigena_S28_bc28__testmultiplegenomes.RAST.CDS.621

20. (3R)-3-Hydroxypalmitoyl-[acyl-carrier-protein]:NADP+ oxidoreductase (rxn05336_c0), EC 1.1.1.100, 2.3.1.85, 2.3.1.86
   NADP + R-3-hydroxypalmitoyl-acyl-carrierprotein- ⇌ NADPH + 3-oxohexadecanoyl-acp  (cytosol_0)
   Genes: Lelliottia_amnigena_S28_bc28__testmultiplegenomes.RAST.CDS.623

21. (3R)-3-Hydroxybutanoyl-[acyl-carrier-protein] hydro-lyase (rxn05329_c0), EC 4.2.1.58
   (R)-3-Hydroxybutanoyl-[acyl-carrier protein] ⇌ H2O + But-2-enoyl-[acyl-carrier protein]  (cytosol_0)
   Genes: Lelliottia_amnigena_S28_bc28__testmultiplegenomes.RAST.CDS.1484 or Lelliottia_amnigena_S28_bc28__testmultiplegenomes.RAST.CDS.766

22. Butyryl acyl carrier protein malonyl CoA C acyltransferasedecarboxylating oxoacyl and enoyl reducing (rxn05322_c0), EC 1.3.1.9, 2.3.1.86
   NADH + 2 H+ + But-2-enoyl-[acyl-carrier protein] → NAD + Butyryl-ACP  (cytosol_0)
   Genes: Lelliottia_amnigena_S28_bc28__testmultiplegenomes.RAST.CDS.4539

23. (3R)-3-Hydroxypalmitoyl-[acyl-carrier-protein] hydro-lyase (rxn05335_c0), EC 2.3.1.85, 2.3.1.86, 4.2.1.59
   HMA ⇌ H2O + (2E)-Tetradecenoyl-[acp]  (cytosol_0)
   Genes: Lelliottia_amnigena_S28_bc28__testmultiplegenomes.RAST.CDS.766

24. Tetradecanoyl acyl carrier protein malonyl CoA C acyltransferasedecarboxylating oxoacyl and enoyl reducing (rxn05323_c0), EC 1.3.1.9, 2.3.1.86
   NADH + 2 H+ + (2E)-Tetradecenoyl-[acp] → NAD + Myristoyl-ACP  (cytosol_0)
   Genes: Lelliottia_amnigena_S28_bc28__testmultiplegenomes.RAST.CDS.4539

25. (3R)-3-Hydroxybutanoyl-[acyl-carrier-protein] hydro-lyase (rxn05330_c0), EC 2.3.1.85, 2.3.1.86, 4.2.1.58
   D-3-Hydroxyhexanoyl-[acp] ⇌ H2O + (2E)-Hexenoyl-[acp]  (cytosol_0)
   Genes: Lelliottia_amnigena_S28_bc28__testmultiplegenomes.RAST.CDS.1484 or Lelliottia_amnigena_S28_bc28__testmultiplegenomes.RAST.CDS.766

26. Hexanoyl acyl carrier protein malonyl CoA C acyltransferasedecarboxylating oxoacyl and enoyl reducing (rxn05326_c0), EC 1.3.1.9, 2.3.1.86
   NADH + H+ + (2E)-Hexenoyl-[acp] → NAD + Hexanoyl-ACP  (cytosol_0)
   Genes: Lelliottia_amnigena_S28_bc28__testmultiplegenomes.RAST.CDS.4539

27. Palmitate:CoA ligase (AMP-forming) (rxn00947_c0), EC 6.2.1.3
   ATP + CoA + Palmitate → PPi + AMP + H+ + Palmitoyl-CoA  (cytosol_0)
   Genes: Lelliottia_amnigena_S28_bc28__testmultiplegenomes.RAST.CDS.320 or Lelliottia_amnigena_S28_bc28__testmultiplegenomes.RAST.CDS.321 or Lelliottia_amnigena_S28_bc28__testmultiplegenomes.RAST.CDS.4333

28. (3R)-3-Hydroxybutanoyl-[acyl-carrier-protein] hydro-lyase (rxn05331_c0), EC 2.3.1.85, 2.3.1.86, 4.2.1.58
   D-3-Hydroxydodecanoyl-[acp] ⇌ H2O + (2E)-Dodecenoyl-[acp]  (cytosol_0)
   Genes: Lelliottia_amnigena_S28_bc28__testmultiplegenomes.RAST.CDS.1484 or Lelliottia_amnigena_S28_bc28__testmultiplegenomes.RAST.CDS.766

29. Dodecanoyl acyl carrier protein malonyl CoA C acyltransferasedecarboxylating oxoacyl and enoyl reducing (rxn05324_c0), EC 1.3.1.9, 2.3.1.86
   NADH + 2 H+ + (2E)-Dodecenoyl-[acp] → NAD + Dodecanoyl-ACP  (cytosol_0)
   Genes: Lelliottia_amnigena_S28_bc28__testmultiplegenomes.RAST.CDS.4539

30. Acetyl-CoA:carbon-dioxide ligase (ADP-forming) (rxn00533_c0), EC 6.4.1.2
   ATP + Acetyl-CoA + H2CO3 → ADP + Phosphate + H+ + Malonyl-CoA  (cytosol_0)
   Genes: Lelliottia_amnigena_S28_bc28__testmultiplegenomes.RAST.CDS.1478 or Lelliottia_amnigena_S28_bc28__testmultiplegenomes.RAST.CDS.3740

31. (3R)-3-Hydroxypalmitoyl-[acyl-carrier-protein] hydro-lyase (rxn05332_c0), EC 2.3.1.85, 2.3.1.86, 4.2.1.61
   R-3-hydroxypalmitoyl-acyl-carrierprotein- ⇌ H2O + (2E)-Hexadecenoyl-[acp]  (cytosol_0)
   Genes: Lelliottia_amnigena_S28_bc28__testmultiplegenomes.RAST.CDS.1484 or Lelliottia_amnigena_S28_bc28__testmultiplegenomes.RAST.CDS.766

32. Hexadecanoyl acyl carrier protein malonyl CoA C acyltransferasedecarboxylating oxoacyl and enoyl reducing (rxn05328_c0), EC 1.3.1.9, 2.3.1.86
   NADH + H+ + (2E)-Hexadecenoyl-[acp] → NAD + hexadecanoyl-acp  (cytosol_0)
   Genes: Lelliottia_amnigena_S28_bc28__testmultiplegenomes.RAST.CDS.4539

33. (3R)-3-Hydroxybutanoyl-[acyl-carrier-protein] hydro-lyase (rxn05333_c0), EC 2.3.1.85, 2.3.1.86, 4.2.1.58
   (R)-3-Hydroxydecanoyl-[acyl-carrier protein] ⇌ H2O + H+ + (2E)-Decenoyl-[acp]  (cytosol_0)
   Genes: Lelliottia_amnigena_S28_bc28__testmultiplegenomes.RAST.CDS.766

34. Decanoyl acyl carrier protein malonyl CoA C acyltransferasedecarboxylating oxoacyl and enoyl reducing (rxn05327_c0), EC 1.3.1.9, 2.3.1.86
   NADH + 2 H+ + (2E)-Decenoyl-[acp] → NAD + Decanoyl-ACP  (cytosol_0)
   Genes: Lelliottia_amnigena_S28_bc28__testmultiplegenomes.RAST.CDS.4539

35. decenoyl-[acyl-carrier-protein] delta2-trans-delta3-cis-isomerase (rxn07455_c0), EC 5.3.3.14
   (2E)-Decenoyl-[acp] ⇌ cis-3-Decenoyl-[acyl-carrier protein]  (cytosol_0)
   Genes: Lelliottia_amnigena_S28_bc28__testmultiplegenomes.RAST.CDS.766 or Lelliottia_amnigena_S28_bc28__testmultiplegenomes.RAST.CDS.766

Genes: Lelliottia_amnigena_S28_bc28__testmultiplegenomes.RAST.CDS.1484, Lelliottia_amnigena_S28_bc28__testmultiplegenomes.RAST.CDS.766, Lelliottia_amnigena_S28_bc28__testmultiplegenomes.RAST.CDS.3734, Lelliottia_amnigena_S28_bc28__testmultiplegenomes.RAST.CDS.621, Lelliottia_amnigena_S28_bc28__testmultiplegenomes.RAST.CDS.4539, Lelliottia_amnigena_S28_bc28__testmultiplegenomes.RAST.CDS.625, Lelliottia_amnigena_S28_bc28__testmultiplegenomes.RAST.CDS.2736, Lelliottia_amnigena_S28_bc28__testmultiplegenomes.RAST.CDS.624, Lelliottia_amnigena_S28_bc28__testmultiplegenomes.RAST.CDS.623, Lelliottia_amnigena_S28_bc28__testmultiplegenomes.RAST.CDS.622, Lelliottia_amnigena_S28_bc28__testmultiplegenomes.RAST.CDS.320, Lelliottia_amnigena_S28_bc28__testmultiplegenomes.RAST.CDS.321, Lelliottia_amnigena_S28_bc28__testmultiplegenomes.RAST.CDS.4333, Lelliottia_amnigena_S28_bc28__testmultiplegenomes.RAST.CDS.1478, Lelliottia_amnigena_S28_bc28__testmultiplegenomes.RAST.CDS.3740